Dimethylallyl diphosphate biosynthesis in Suillus luteus UH-Slu-Lm8-n1

Class: Isoprenoid biosynthesis. Proteins placed by automatic annotation (unreviewed entries).

Sub-pathway: dimethylallyl diphosphate from isopentenyl diphosphate
Step 1 of 1: isopentenyl-diphosphate Delta-isomerase (EC 5.3.3.2). Genes: CY34DRAFT_73343 (A0A0D0BQ32)
  isopentenyl diphosphate = dimethylallyl diphosphate [RHEA:23284]
